FMN biosynthesis in Propionibacterium freudenreichii subsp. shermanii CIRM-BIA1

Class: Cofactor biosynthesis. Proteins placed by automatic annotation (unreviewed entries).

Sub-pathway: FMN from riboflavin (ATP route)
Step 1 of 1: riboflavin kinase (EC 2.7.1.26); FAD synthase (EC 2.7.7.2). Genes: ribF (PFREUD_14590, D7GEJ7)
  riboflavin + ATP = FMN + ADP + H(+) [RHEA:14357]
  FMN + ATP + H(+) = FAD + diphosphate [RHEA:17237]
